CDP-diacylglycerol biosynthesis in Polynucleobacter cosmopolitanus

Class: Phospholipid metabolism. Proteins placed by automatic annotation (unreviewed entries).

Sub-pathway: CDP-diacylglycerol from sn-glycerol 3-phosphate
Step 3 of 3: phosphatidate cytidylyltransferase (EC 2.7.7.41). Genes: AOC33_08790 (A0A229FSD6)
  a 1,2-diacyl-sn-glycero-3-phosphate + CTP + H(+) = a CDP-1,2-diacyl-sn-glycerol + diphosphate [RHEA:16229]
